# Glyoxylate and dicarboxylate metabolism - Sus scrofa (pig)
KEGG pathway ssc00630
Organism: Sus scrofa (pig) (Eukaryotes > Animals > Mammals > Artiodactyla)
Derived from the reference map by orthology, which does not show that the pathway is active here.
Class: Metabolism > Carbohydrate metabolism

[Propanoyl-CoA metabolism, propanoyl-CoA => succinyl-CoA (module M00741, complete in this genome)]
1) Propanoyl-CoA => (S)-Methylmalonyl-CoA. ATP + Propanoyl-CoA + HCO3- <=> ADP + Orthophosphate + (S)-Methylmalonyl-CoA (R01859, EC 6.4.1.3). Catalysed by propionyl-CoA carboxylase alpha subunit: PCCA (100524103); propionyl-CoA carboxylase beta subunit: PCCB (100158147).
2) (S)-Methylmalonyl-CoA => (R)-Methylmalonyl-CoA. (R)-Methylmalonyl-CoA <=> (S)-Methylmalonyl-CoA (R02765, EC 5.1.99.1). Catalysed by methylmalonyl-CoA/ethylmalonyl-CoA epimerase: MCEE (100037986).
3) (R)-Methylmalonyl-CoA <=> Succinyl-CoA (R00833, EC 5.4.99.2). Catalysed by methylmalonyl-CoA mutase: MMUT (399535).

[Photorespiration (module M00532, partly present)]
1) D-Ribulose 1,5-bisphosphate => 2-Phosphoglycolate + 3-Phospho-D-glycerate. Reaction R03140. No gene is listed for this step.
2) 2-Phosphoglycolate => Glycolate. 2-Phosphoglycolate + H2O <=> Glycolate + Orthophosphate (R01334, EC 3.1.3.18). Catalysed by phosphoglycolate phosphatase: PGP (100739035).
3) Glycolate + Oxygen <=> Glyoxylate + Hydrogen peroxide (R00475, EC 1.1.3.15). Catalysed by (S)-2-hydroxy-acid oxidase: HAO2 (100522133), HAO1 (100627803).
4) Hydrogen peroxide => Oxygen. 2 Hydrogen peroxide <=> Oxygen + 2 H2O (R00009, EC 1.11.1.6). Catalysed by catalase: CAT (397568).
5) From the product of step 3: Glyoxylate + L-Glutamate => 2-Oxoglutarate + Glycine. Glycine + 2-Oxoglutarate <=> Glyoxylate + L-Glutamate (R00372, EC 2.6.1.44). Catalysed by alanine-glyoxylate transaminase / (R)-3-amino-2-methylpropionate-pyruvate transaminase: AGXT2 (100513890); alanine-glyoxylate transaminase / serine-glyoxylate transaminase / serine-pyruvate transaminase: AGXT (100517616).
- Alternative to step 5: Glyoxylate => Glycine. L-Alanine + Glyoxylate <=> Pyruvate + Glycine (R00369, EC 2.6.1.44). Catalysed by alanine-glyoxylate transaminase / (R)-3-amino-2-methylpropionate-pyruvate transaminase: AGXT2; alanine-glyoxylate transaminase / serine-glyoxylate transaminase / serine-pyruvate transaminase: AGXT.
6) Glycine => L-Serine. 5,10-Methylenetetrahydrofolate + Glycine + H2O <=> Tetrahydrofolate + L-Serine (R00945, EC 2.1.2.1). Catalysed by glycine hydroxymethyltransferase: SHMT2 (100626911), SHMT1 (397181).
7) L-Serine + Glyoxylate <=> Hydroxypyruvate + Glycine (R00588, EC 2.6.1.45). Catalysed by alanine-glyoxylate transaminase / serine-glyoxylate transaminase / serine-pyruvate transaminase: AGXT.
8) Hydroxypyruvate => D-Glycerate. D-Glycerate + NAD+ <=> Hydroxypyruvate + NADH + H+ (R01388, EC 1.1.1.81). Catalysed by glyoxylate/hydroxypyruvate reductase: GRHPR (100154014). Alternatively: D-Glycerate + NADP+ <=> Hydroxypyruvate + NADPH + H+ (R01392, EC 1.1.1.79, 1.1.1.81). Catalysed by glyoxylate/hydroxypyruvate reductase: GRHPR.
9) D-Glycerate => 3-Phospho-D-glycerate. Reaction R01514. No gene is listed for this step.
10) From the product of step 7: Glycine => Ammonia. Glycine + Tetrahydrofolate + NAD+ <=> 5,10-Methylenetetrahydrofolate + Ammonia + CO2 + NADH + H+ (R01221, EC 1.4.1.27). Catalysed by glycine cleavage system P protein (glycine dehydrogenase): GLDC (100155425); dihydrolipoyl dehydrogenase: DLD (397129); glycine cleavage system T protein (aminomethyltransferase): AMT (396679); glycine cleavage system H protein: 106505596, GCSH (110261260).

[Glyoxylate cycle (module M00012, partly present)]
1) Acetyl-CoA + Oxaloacetate <=> Citrate. Citrate + CoA <=> Acetyl-CoA + H2O + Oxaloacetate (R00351, EC 2.3.3.1). Catalysed by citrate synthase: CS (397519).
2) Citrate <=> cis-Aconitate. Citrate <=> cis-Aconitate + H2O (R01325, EC 4.2.1.3). Catalysed by aconitate hydratase: ACO1 (100628006), ACO2 (396999).
3) cis-Aconitate <=> Isocitrate. Isocitrate <=> cis-Aconitate + H2O (R01900, EC 4.2.1.3). Catalysed by aconitate hydratase: ACO1, ACO2.
4) Isocitrate => Glyoxylate. Reaction R00479. No gene is listed for this step.
5) Acetyl-CoA + Glyoxylate => (S)-Malate. Reaction R00472 or R00473 then R10612. No gene is listed for this step.
6) (S)-Malate <=> Oxaloacetate. (S)-Malate + NAD+ <=> Oxaloacetate + NADH + H+ (R00342, EC 1.1.1.37). Catalysed by malate dehydrogenase: MDH1 (396894); malate dehydrogenase: MDH2 (397039).

[Further reactions]
- Acetyl-CoA => Acetoacetyl-CoA. 2 Acetyl-CoA <=> CoA + Acetoacetyl-CoA (R00238, EC 2.3.1.9). Catalysed by acetyl-CoA C-acetyltransferase: ACAT2 (100152303), ACAT1 (100626793).
- (2S)-Ethylmalonyl-CoA <=> (2R)-Ethylmalonyl-CoA (R09979, EC 5.1.99.1). Catalysed by methylmalonyl-CoA/ethylmalonyl-CoA epimerase: MCEE.
- Glycolate <=> Glyoxylate. Glycolate + NADP+ <=> Glyoxylate + NADPH + H+ (R00465, EC 1.1.1.79). Catalysed by glyoxylate/hydroxypyruvate reductase: GRHPR.
- L-Glutamate => L-Glutamine. ATP + L-Glutamate + Ammonia <=> ADP + Orthophosphate + L-Glutamine (R00253, EC 6.3.1.2). Catalysed by glutamine synthetase: GLUL (396944).
- Hydroxypyruvate <=> 2-Hydroxy-3-oxopropanoate (R01394, EC 5.3.1.22). Catalysed by hydroxypyruvate isomerase: HYI (100517478).
- D-Glycerate => 2-Phospho-D-glycerate. D-Glycerate + ATP <=> 2-Phospho-D-glycerate + ADP (R08572, EC 2.7.1.165). Catalysed by glycerate 2-kinase: GLYCTK (100522516).
- Acetate => Acetyl-CoA. ATP + Acetate + CoA <=> AMP + Diphosphate + Acetyl-CoA (R00235, EC 6.2.1.1). Catalysed by acetyl-CoA synthetase: ACSS2 (100153866), ACSS1 (100154828).
- 4-Hydroxy-2-oxoglutarate <=> Pyruvate + Glyoxylate (R00470, EC 4.1.3.16). Catalysed by 4-hydroxy-2-oxoglutarate aldolase: HOGA1 (100153961).
- N-Formylderivatives => Formate. L-Formylkynurenine + H2O <=> Formate + L-Kynurenine (R01959, EC 3.5.1.9). Catalysed by arylformamidase: AFMID (110255955).

[Compounds on the reference map, across all species]
Oxygen; CO2; Ammonia; Pyruvate; Acetyl-CoA; L-Glutamate; 2-Oxoglutarate; Hydrogen peroxide; Acetate; Oxaloacetate; Glycine; Succinate; Glyoxylate; L-Aspartate; Formate; L-Glutamine; L-Serine; Succinyl-CoA; Propanoyl-CoA; Glycerone phosphate; Butanoyl-CoA; (S)-Malate; Citrate; Glycolate; Hydroxypyruvate; 3-Phospho-D-glycerate; Oxalate; D-Glycerate; Glycolaldehyde; Isocitrate; Oxalyl-CoA; Acetoacetyl-CoA; cis-Aconitate; meso-Tartaric acid; 2-Phospho-D-glycerate; (S)-Methylmalonyl-CoA; Formyl-CoA; Crotonoyl-CoA; Pentanoyl-CoA; (R,R)-Tartaric acid; Dihydroxyfumarate; 2-Phosphoglycolate; 4-Hydroxy-2-oxoglutarate; 2-Hydroxy-3-oxopropanoate; D-Ribulose 1,5-bisphosphate; (R)-Methylmalonyl-CoA; Ethylene glycol; Mesaconate; 3-Ethylmalate; 3-Oxalomalate; 3-Propylmalate; Formyl phosphate; 2-Hydroxy-3-oxoadipate; 2-Hydroxy-3-oxosuccinate; trans-2,3-Epoxysuccinate; (R)-3-Hydroxybutanoyl-CoA; L-threo-3-Methylaspartate; L-Malyl-CoA; Iminoaspartate; L-erythro-3-Methylmalyl-CoA; 2-Methylfumaryl-CoA; N-Formylderivatives; (2S)-Ethylmalonyl-CoA; (2S)-Methylsuccinyl-CoA; D-erythro-3-Hydroxyaspartate; (2R)-Ethylmalonyl-CoA; D-Ribulose 1-phosphate

[Modules complete in this genome]
- Propanoyl-CoA metabolism, propanoyl-CoA => succinyl-CoA (M00741)
- Glycine cleavage system (M00621)

[Related pathways]
- Glycolysis / Gluconeogenesis; Citrate cycle (TCA cycle); Pentose phosphate pathway; Ascorbate and aldarate metabolism; Fatty acid degradation; Purine metabolism; Alanine, aspartate and glutamate metabolism; Glycine, serine and threonine metabolism; Cysteine and methionine metabolism; Pyruvate metabolism; Vitamin B6 metabolism; Nitrogen metabolism

[References]
- Njau RK et al. Novel beta-hydroxyacid dehydrogenases in Escherichia coli and Haemophilus influenzae. J Biol Chem 275:38780-6 (2000) doi:10.1074/jbc.M007432200
- Zarzycki J et al. Mesaconyl-coenzyme A hydratase, a new enzyme of two central carbon metabolic pathways in bacteria. J Bacteriol 190:1366-74 (2008) doi:10.1128/JB.01621-07
- Erb TJ et al. Ethylmalonyl-CoA mutase from Rhodobacter sphaeroides defines a new subclade of coenzyme B12-dependent acyl-CoA mutases. J Biol Chem 283:32283-93 (2008) doi:10.1074/jbc.M805527200
- Coschigano KT et al. Arabidopsis gls mutants and distinct Fd-GOGAT genes. Implications for photorespiration and primary nitrogen assimilation. Plant Cell 10:741-52 (1998) PMID:9596633
- Masclaux-Daubresse C et al. Glutamine synthetase-glutamate synthase pathway and glutamate dehydrogenase play distinct roles in the sink-source nitrogen cycle in tobacco. Plant Physiol 140:444-56 (2006) doi:10.1104/pp.105.071910
- Khomyakova M et al. A methylaspartate cycle in haloarchaea. Science 331:334-7 (2011) doi:10.1126/science.1196544
- Serrano JA and Bonete MJ. Sequencing, phylogenetic and transcriptional analysis of the glyoxylate bypass operon (ace) in the halophilic archaeon Haloferax volcanii. Biochim Biophys Acta 1520:154-62 (2001) doi:10.1016/S0167-4781(01)00263-9
